Organism: Spirodela polyrhiza
Source: MapMan bin assignment (PLAZA 5.0)

Genes assigned to this bin (2):
- Spipo23G0021800
- Spipo29G0023000

MapMan bin: Cellular respiration > oxidative phosphorylation > ATP synthase complex > membrane MF0 subcomplex > subunit ATP6
Identifier: 2.4.6.1.7
Parent bin: Cellular respiration > oxidative phosphorylation > ATP synthase complex > membrane MF0 subcomplex
